LPS core biosynthesis in Spongiactinospora rosea

Class: Bacterial outer membrane biogenesis. Proteins placed by automatic annotation (unreviewed entries).

Member: D-glycero-beta-D-manno-heptose 1-phosphate adenylyltransferase (EC 2.7.7.70). Genes: rfaE2 (DP939_21520, A0A366LVI4), rfaE2 (DP939_20425, A0A366LWF3)
  D-glycero-beta-D-manno-heptose 1-phosphate + ATP + H(+) = ADP-D-glycero-beta-D-manno-heptose + diphosphate [RHEA:27465]
